16bestgem Pythium ultimum: nucleoside and nucleotide degradation (archaea)
Organism: Globisporangium ultimum
4 reactions and 16 genes.

1. Adenosine:orthophosphate ribosyltransferase (ADENPHOSPHOR-RXN)
   adenosine + phosphate <-> adenine + α-D-ribose-1-phosphate  (cytosol)
   Genes: PYU1_T008058

2. guanosine:orthophosphate ribosyltransferase (RXN0-5199)
   guanosine + phosphate <-> guanine + α-D-ribose-1-phosphate  (cytosol)
   Genes: PYU1_T008058

3. Uridine:orthophosphate ribosyltransferase (URPHOS-RXN)
   phosphate + uridine <-> α-D-ribose-1-phosphate + uracil  (cytosol)
   Genes: (PYU1_T011462) or (PYU1_T006356)

4. ATP:cytidine 5'-phosphotransferase (CYTIKIN-RXN)
   cytidine + ATP -> CMP + ADP + H+  (cytosol)
   Genes: (PYU1_T007213) or (PYU1_T010194) or (PYU1_T013377 and PYU1_T007798 and PYU1_T007271 and PYU1_T008804 and PYU1_T007290) or (PYU1_T010956) or (PYU1_T013377 and PYU1_T012887 and PYU1_T007798 and PYU1_T007271 and PYU1_T008804 and PYU1_T007290) or (PYU1_T007306 and PYU1_T007305) or (PYU1_T014391) or (PYU1_T012887) or (PYU1_T007290 and PYU1_T008804) or (PYU1_T008341)

Genes: PYU1_T008058, PYU1_T007213, PYU1_T010194, PYU1_T013377, PYU1_T007798, PYU1_T007271, PYU1_T008804, PYU1_T007290, PYU1_T010956, PYU1_T012887, PYU1_T007306, PYU1_T007305, PYU1_T014391, PYU1_T008341, PYU1_T011462, PYU1_T006356